MapMan bin: Coenzyme metabolism > prenylquinone biosynthesis
Species: Cardamine hirsuta
Database: MapMan bin assignment (PLAZA 5.0)
Identifier: 7.8
Parent bin: Coenzyme metabolism
Child terms with annotated genes: Coenzyme metabolism > prenylquinone biosynthesis > 4-hydroxybenzoate biosynthesis (4); Coenzyme metabolism > prenylquinone biosynthesis > solanesyl diphosphate synthase activities (3); Coenzyme metabolism > prenylquinone biosynthesis > ubiquinone biosynthesis (5); Coenzyme metabolism > prenylquinone biosynthesis > plastoquinone biosynthesis (2); Coenzyme metabolism > prenylquinone biosynthesis > accessory protein activities (3)

Coenzyme metabolism > prenylquinone biosynthesis > 4-hydroxybenzoate biosynthesis (4):
- CARHR097140
- CARHR056540
- CARHR097130
- CARHR041840

Coenzyme metabolism > prenylquinone biosynthesis > solanesyl diphosphate synthase activities (3):
CARHR017580, CARHR072000, CARHR128730

Coenzyme metabolism > prenylquinone biosynthesis > ubiquinone biosynthesis (5):
CARHR099990, CARHR231030, CARHR124890, CARHR271100, CARHR124420

Coenzyme metabolism > prenylquinone biosynthesis > plastoquinone biosynthesis (2):
CARHR086490, CARHR291550

Coenzyme metabolism > prenylquinone biosynthesis > accessory protein activities (3):
- CARHR019740
- CARHR146010
- CARHR250010
